Organism: Rattus norvegicus (translated from human by orthology)
Modification: phosphorylation
Evidence: text mining, prediction, high-throughput screens or automatic expansion of pathway diagrams; not curated as such by hand; the effect may be indirect

Proteins and sites reported downstream:
1. Tp53: Ser15 [REACH, RLIMS-P, Sparser; PMID 19921694, 23351152]

Upstream protein: Prima1
Protein name: Proline-rich membrane anchor 1